DUMP biosynthesis in Vreelandella maris

Class: Pyrimidine metabolism. Proteins placed by automatic annotation (unreviewed entries).

Sub-pathway: dUMP from dCTP (dUTP route)
Step 1 of 2: dCTP deaminase (EC 3.5.4.13). Genes: dcd (HUO07_11645, A0A7Y6V9F2)
  dCTP + H2O + H(+) = dUTP + NH4(+) [RHEA:22680]
Step 2 of 2: dUTP diphosphatase (EC 3.6.1.23). Genes: dut (HUO07_04220, A0A7Y6RAM2)
  dUTP + H2O = dUMP + diphosphate + H(+) [RHEA:10248]
